Hopanoid biosynthesis in Acrocarpospora corrugata

Class: Secondary metabolite biosynthesis. Proteins placed by automatic annotation (unreviewed entries).

Other members. Genes: Acor_48360 (A0A5M3W3G2)
